Organism: Trifolium pratense
Source: MapMan bin assignment (PLAZA 5.0)

Genes assigned to this bin (4):
TPR.G16288, TPR.G17213, TPR.G18318, TPR.G34005

MapMan bin: Protein modification > ADP-ribosylation > protein ADP-ribosyltransferase (PARP)
Identifier: 18.5.1
Parent bin: Protein modification > ADP-ribosylation
